Lipopolysaccharide Biosynthesis / Recycling in Actinomadura hibisca NBRC 15177
Subsystem of EMBL GEMs Actinomadura hibisca NBRC 15177, a genome-scale metabolic model of Actinomadura hibisca NBRC 15177. It holds 4 reactions.
The model file names no subsystems; reactions are grouped by the subsystem or pathway that their identifiers have in BiGG, VMH, KEGG or MetaCyc, so a group may be only a fragment of its pathway.

- Undecaprenyl phosphate + UDPgalactose => UMP + Undecaprenyl-diphosphate-galactose in the cytosol. Galactosyltransferase LPS O antigen biosynthesis, no gene assigned.
- DTDP-L-rhamnose + Undecaprenyl-diphosphate-galactose => DTDP + H+ + Undecaprenyl-diphosphate-galactose-rhamnose in the cytosol. Rhamnosyl transferase LPS O antigen biosynthesis, no gene assigned.
- GDP-D-mannose + Undecaprenyl-diphosphate-galactose-rhamnose => GDP + H+ + Undecaprenyl-diphosphate-galactose-rhamnose-mannose in the cytosol. Mannosyl transferase LPS O antigen biosynthesis, no gene assigned.
- Undecaprenyl-diphosphate-galactose-rhamnose-mannose + CDP-abequose => CDP + H+ + Undecaprenyl diphosphate galactose-rhamnose-mannose-abequose in the cytosol. Abequosyl transferase LPS O antigen biosynthesis, no gene assigned.